A KEGG organism pathway
Organism: Vairimorpha ceranae (Eukaryotes > Fungi > Fungi incertae sedis > Microsporidia)
The steps and any description are KEGG's general ones. This genome's genes are matched to them by orthology.

Reaction sequence 1:
(1) alpha-D-Glucose => alpha-D-Glucose 6-phosphate. ATP + alpha-D-Glucose <=> ADP + alpha-D-Glucose 6-phosphate (R01786, EC 2.7.1.1). Catalysed by hexokinase: NCER_101108.
(2) alpha-D-Glucose 6-phosphate <=> D-Fructose 6-phosphate (R13199, EC 5.3.1.9). Catalysed by glucose-6-phosphate isomerase: NCER_100921.
(3) D-Fructose 6-phosphate => D-Fructose 1,6-bisphosphate. ATP + D-Fructose 6-phosphate <=> ADP + D-Fructose 1,6-bisphosphate (R00756, EC 2.7.1.11). Catalysed by 6-phosphofructokinase 1: NCER_102427.
(4) D-Fructose 1,6-bisphosphate <=> Glycerone phosphate + D-Glyceraldehyde 3-phosphate (R01068, EC 4.1.2.13). Catalysed by fructose-bisphosphate aldolase, class I: NCER_100242.
(5) Glycerone phosphate <=> D-Glyceraldehyde 3-phosphate. D-Glyceraldehyde 3-phosphate <=> Glycerone phosphate (R01015, EC 5.3.1.1). Catalysed by triosephosphate isomerase (TIM): NCER_100030.
(6) D-Glyceraldehyde 3-phosphate <=> 3-Phospho-D-glyceroyl phosphate. D-Glyceraldehyde 3-phosphate + Orthophosphate + NAD+ <=> 3-Phospho-D-glyceroyl phosphate + NADH + H+ (R01061, EC 1.2.1.12). Catalysed by glyceraldehyde 3-phosphate dehydrogenase (phosphorylating): NCER_101501.
(7) 3-Phospho-D-glyceroyl phosphate <=> 3-Phospho-D-glycerate. ATP + 3-Phospho-D-glycerate <=> ADP + 3-Phospho-D-glyceroyl phosphate (R01512, EC 2.7.2.3). Catalysed by phosphoglycerate kinase: NCER_101826.
(8) 3-Phospho-D-glycerate <=> 2-Phospho-D-glycerate. 2-Phospho-D-glycerate <=> 3-Phospho-D-glycerate (R01518, EC 5.4.2.12). Catalysed by 2,3-bisphosphoglycerate-independent phosphoglycerate mutase: NCER_101226.
(9) 2-Phospho-D-glycerate <=> Phosphoenolpyruvate. 2-Phospho-D-glycerate <=> Phosphoenolpyruvate + H2O (R00658, EC 4.2.1.11). Catalysed by enolase 1/2/3: NCER_101750.
(10) Phosphoenolpyruvate => Pyruvate. ATP + Pyruvate <=> ADP + Phosphoenolpyruvate (R00200, EC 2.7.1.40). Catalysed by pyruvate kinase: NCER_100383.

Further reactions:
- Pyruvate + Thiamin diphosphate => 2-(alpha-Hydroxyethyl)thiamine diphosphate. Pyruvate + Thiamin diphosphate <=> 2-(alpha-Hydroxyethyl)thiamine diphosphate + CO2 (R00014, EC 1.2.4.1). Catalysed by pyruvate dehydrogenase E1 component subunit alpha: NCER_100821; pyruvate dehydrogenase E1 component subunit beta: NCER_101862.
- 2-(alpha-Hydroxyethyl)thiamine diphosphate + Enzyme N6-(lipoyl)lysine <=> [Dihydrolipoyllysine-residue acetyltransferase] S-acetyldihydrolipoyllysine + Thiamin diphosphate (R03270, EC 1.2.4.1). Catalysed by pyruvate dehydrogenase E1 component subunit alpha: NCER_100821; pyruvate dehydrogenase E1 component subunit beta: NCER_101862.
- beta-D-Glucose => beta-D-Glucose 6-phosphate. ATP + beta-D-Glucose <=> ADP + beta-D-Glucose 6-phosphate (R01600, EC 2.7.1.1). Catalysed by hexokinase: NCER_101108.
- alpha-D-Glucose 6-phosphate <=> beta-D-Glucose 6-phosphate (R02739, EC 5.3.1.9). Catalysed by glucose-6-phosphate isomerase: NCER_100921.
- alpha-D-Glucose 6-phosphate <=> beta-D-Fructose 6-phosphate (R02740, EC 5.3.1.9). Catalysed by glucose-6-phosphate isomerase: NCER_100921.
- Acetate => Acetyl-CoA. ATP + Acetate + CoA <=> AMP + Diphosphate + Acetyl-CoA (R00235, EC 6.2.1.1). Catalysed by acetyl-CoA synthetase: NCER_101037, NCER_101275.

Name of this pathway: Glycolysis / Gluconeogenesis - Vairimorpha ceranae
KEGG pathway nce00010
Class: Metabolism > Carbohydrate metabolism

Modules complete in this genome:
- Glycolysis, core module involving three-carbon compounds (M00002)
- Glycolysis (Embden-Meyerhof pathway), glucose => pyruvate (M00001)
